Organism: Hufsiella arboris. Proteins placed by automatic annotation (unreviewed entries).

Sub-pathway: L-proline from L-glutamate 5-semialdehyde
Step 1 of 1: pyrroline-5-carboxylate reductase (EC 1.5.1.2). Genes: proC (GS399_03620, A0A7K1Y7K3)
  L-proline + NAD(+) = (S)-1-pyrroline-5-carboxylate + NADH + 2 H(+) [RHEA:14105]
  L-proline + NADP(+) = (S)-1-pyrroline-5-carboxylate + NADPH + 2 H(+) [RHEA:14109]

Pathway: L-proline biosynthesis (amino-acid biosynthesis) in Hufsiella arboris.
